Pathway: Basal transcription factors - Sardina pilchardus (sardine)
KEGG pathway spil03022
Organism: Sardina pilchardus (sardine) (Eukaryotes > Animals > Fishes > other Teleostei)
Genes are placed on KEGG's reference pathway by orthology. The organism may not use every step.
Class: Genetic Information Processing > Transcription

Genes:
  cdk7 (134089562): (RefSeq) cyclin-dependent kinase 7 [K02202; EC 2.7.11.22, 2.7.11.23]
  tbp (134063949): transcription initiation factor TFIID TATA-box-binding protein [K03120]
  tbpl2 (134067615): transcription initiation factor TFIID TATA-box-binding protein [K03120]
  tbpl1 (134097540): transcription initiation factor TFIID TATA-box-binding protein [K03120]
  gtf2a2 (134077036): transcription initiation factor TFIIA small subunit [K03123]
  gtf2b (134060410): transcription initiation factor TFIIB [K03124]
  taf1 (134080406): (RefSeq) transcription initiation factor TFIID subunit 1 isoform X1 [K03125; EC 2.3.1.48, 2.7.11.1]
  taf12 (134082152): transcription initiation factor TFIID subunit 12 [K03126]
  taf13 (134087245): transcription initiation factor TFIID subunit 13 [K03127]
  taf2 (134076449): transcription initiation factor TFIID subunit 2 [K03128]
  134087914: transcription initiation factor TFIID subunit 4 [K03129]
  taf4 (134091791): transcription initiation factor TFIID subunit 4 [K03129]
  134095649: transcription initiation factor TFIID subunit 4 [K03129]
  taf4b (134102792): transcription initiation factor TFIID subunit 4 [K03129]
  taf5 (134088954): transcription initiation factor TFIID subunit 5 [K03130]
  taf5l (134089879): transcription initiation factor TFIID subunit 5 [K03130]
  taf6l (134060092): transcription initiation factor TFIID subunit 6 [K03131]
  taf6 (134092358): transcription initiation factor TFIID subunit 6 [K03131]
  taf7 (134069082): transcription initiation factor TFIID subunit 7 [K03132]
  taf10 (134087354): transcription initiation factor TFIID subunit 10 [K03134]
  taf11 (134087975): transcription initiation factor TFIID subunit 11 [K03135]
  gtf2e1 (134079201): transcription initiation factor TFIIE subunit alpha [K03136]
  gtf2e2 (134075192): transcription initiation factor TFIIE subunit beta [K03137]
  gtf2f1 (134076583): transcription initiation factor TFIIF subunit alpha [K03138]
  gtf2f2a (134070773): transcription initiation factor TFIIF subunit beta [K03139; EC 5.6.2.-]
  gtf2h1 (134094575): transcription initiation factor TFIIH subunit 1 [K03141]
  gtf2h2 (134088476): transcription initiation factor TFIIH subunit 2 [K03142]
  gtf2h3 (134060171): transcription initiation factor TFIIH subunit 3 [K03143]
  gtf2h4 (134072981): transcription initiation factor TFIIH subunit 4 [K03144]
  ccnh (134089002): cyclin H [K06634]
  mnat1 (134067903): CDK-activating kinase assembly factor MAT1 [K10842]
  ercc3 (134070873): DNA excision repair protein ERCC-3 [K10843; EC 5.6.2.4]
  ercc2 (134099476): DNA excision repair protein ERCC-2 [K10844; EC 5.6.2.3]
  gtf2h5 (134097771): TFIIH basal transcription factor complex TTD-A subunit [K10845]
  taf9 (134067386): transcription initiation factor TFIID subunit 9 [K14535]
  134087057: transcription initiation factor TFIID subunit 8 [K14649]
  taf3 (134062474): transcription initiation factor TFIID subunit 3 [K14650]
  134094029: transcription initiation factor TFIID subunit 3 [K14650]
